# Mitophagy - animal - Oreochromis niloticus (Nile tilapia)
KEGG pathway onl04137
Organism: Oreochromis niloticus (Nile tilapia) (Eukaryotes > Animals > Fishes > other Teleostei)
Projected from a reference pathway through KEGG orthologs, so not all of it need apply to this organism.
Class: Cellular Processes > Transport and catabolism

## Interactions and regulation (reference wiring, genes placed by orthology)
  amfr activates the complex of uba52/rps27a/ubb + mfn1b group (mfn1b, mfn2, rhot1a, rhot2, fkbp16, fkbp8, tomm70, 100696763 [MFN1]) by ubiquitination.
  smurf2/smurf1/100698272 [SMURF] activates the complex of uba52/rps27a/ubb + mfn1b group by ubiquitination.
  traf2a/traf2b/100708442 [TRAF2] activates the complex of uba52/rps27a/ubb + mfn1b group by ubiquitination.
  marchf5/100707568 [MARCH5] activates the complex of uba52/rps27a/ubb + mfn1b group by ubiquitination.
  ambra1b activates pink1 and huwe1.
  pink1 activates bcl2l1/100700270 [BCL2L1] by phosphorylation.
  bcl2l1/100700270 [BCL2L1] inhibits pgam5.
  pgam5 inhibits fundc1/100693944 [FUNDC1] by dephosphorylation.
  fundc1/100693944 [FUNDC1] binds map1lc3c group (map1lc3c, map1lc3b, map1lc3cl, map1lc3a, 100694559 [GABARAP], zgc:92606).
  huwe1 activates the complex of uba52/rps27a/ubb + mfn1b group by ubiquitination.
  The complex of pink1 + tomm40l/tomm40/si:dkey-71l1.1 + tomm70 + tomm20a/tomm20b + tomm7 activates siah1, arih1 and becn1.
  The complex of pink1 + tomm40l/tomm40/si:dkey-71l1.1 + tomm70 + tomm20a/tomm20b + tomm7 activates prkn by phosphorylation.
  arih1 activates the complex of uba52/rps27a/ubb + mfn1b group by ubiquitination.
  siah1 activates the complex of uba52/rps27a/ubb + mfn1b group by ubiquitination.
  prkn activates the complex of uba52/rps27a/ubb + mfn1b group by ubiquitination.
  prkn inhibits mfn2.
  mfn2 binds opa1.
  mul3 group (mul3, mul2, mul1, 109197892 [MUL1], 109198069 [MUL1], 109198261 [MUL1]) activates the complex of uba52/rps27a/ubb + mfn1b group by ubiquitination.
  tbk1 activates sqstm1, calcoco2 and optn by phosphorylation.
  calcoco2 binds map1lc3c group.
  sqstm1 binds map1lc3c group.
  optn binds map1lc3c group.
  usp8 activates prkn.
  usp15 inhibits mfn1b group.
  mfn1b group binds sqstm1, calcoco2, optn and nbr1a/nbr1b.
  nbr1a/nbr1b binds map1lc3c group.
  usp30 inhibits mfn1b group.
  csnk2a2b group (csnk2a2b, csnk2a4, csnk2b, 100534434 [CSNK2A], 100690588 [CSNK2A], 100710962 [CSNK2B]) inhibits fundc1/100693944 [FUNDC1] by phosphorylation.
  src/100690332 [SRC] inhibits fundc1/100693944 [FUNDC1] by phosphorylation.
  ulk1a/ulk1b activates fundc1/100693944 [FUNDC1], bnip4/zgc:73226 and bnip3lb/bnip3la by phosphorylation.
  bnip3lb/bnip3la binds map1lc3c group.
  bnip4/zgc:73226 binds map1lc3c group.
  eif2ak3 activates eif2s1b by phosphorylation.
  eif2s1b activates atf4b/atf4a.
  atf4b/atf4a induces expression of prkn.
  hras group (hras, kras, mrasa, rras2, rras, zgc:55558) indirectly activates hif1aa/hif1al/100695204 [HIF1A].
  hif1aa/hif1al/100695204 [HIF1A] induces expression of bnip4/zgc:73226 and bnip3lb/bnip3la.
  mapk9 group (mapk9, mapk8b, mapk8a, mapk10) activates jun/june/100705884 [JUN] by phosphorylation.
  e2f1 induces expression of bnip4/zgc:73226.
  rela represses expression of bnip4/zgc:73226.
  bcl2l13 binds map1lc3c group.
  fkbp16/fkbp8 binds map1lc3c group.
  mul3 group binds map1lc3c group.
  samm50l/samm50 binds map1lc3c group.
  phb2a/100690566 [PHB2] binds map1lc3c group.
  nlrx1 binds map1lc3c group.
  mtx1a/mtx2/mtx3 binds map1lc3c group.
  sp1 induces expression of bnip3lb/bnip3la.
  tp53 induces expression of bnip3lb/bnip3la.
  The complex of mon1a/mon1bb + ccz1 activates rab7a group (rab7a, si:dkey-13a21.4, 100696865 [RAB7A], 102076290 [RAB7A], 109202211 [RAB7A], 109202212 [RAB7A]).
  prkn indirectly activates mitfa/mitfb, tfeb and tfe3b/tfe3a.
  fis1 activates tbc1d15/tbc1d17.
  tbc1d15/tbc1d17 activates rab7a group.

## Genes
  hras (100706358): GTPase HRas [K02833]
  uba52 (100695843): ubiquitin-large subunit ribosomal protein L40e [K02927]
  rps27a (100697017): ubiquitin-40S ribosomal protein S27a [K02977]
  100534434: casein kinase II subunit alpha [K03097; EC 2.7.11.1]
  100690588: casein kinase II subunit alpha' [K03097; EC 2.7.11.1]
  csnk2a2b (100695270): casein kinase II subunit alpha' [K03097; EC 2.7.11.1]
  csnk2a4 (100710852): casein kinase II subunit alpha [K03097; EC 2.7.11.1]
  csnk2b (100704427): casein kinase II subunit beta [K03115]
  100710962: casein kinase II subunit beta [K03115]
  traf2a (100697308): TNF receptor-associated factor 2 isoform X1 [K03173; EC 2.3.2.27]
  traf2b (100702092): TNF receptor-associated factor 2 [K03173; EC 2.3.2.27]
  100708442: TNF receptor-associated factor 2 isoform X1 [K03173; EC 2.3.2.27]
  eif2s1b (100696887): eukaryotic translation initiation factor 2 subunit 1 [K03237]
  atf4b (100706109): cyclic AMP-dependent transcription factor ATF-4 [K04374]
  atf4a (100711796): cyclic AMP-dependent transcription factor ATF-4 isoform X2 [K04374]
  mapk9 (100692379): mitogen-activated protein kinase 9 isoform X1 [K04440; EC 2.7.11.24]
  mapk8b (100702235): mitogen-activated protein kinase 8 isoform X1 [K04440; EC 2.7.11.24]
  mapk8a (100704139): mitogen-activated protein kinase 8 isoform X2 [K04440; EC 2.7.11.24]
  mapk10 (100711054): mitogen-activated protein kinase 10 isoform X3 [K04440; EC 2.7.11.24]
  jun (100703685): transcription factor AP-1 [K04448]
  100705884: transcription factor AP-1 [K04448]
  june (100707786): transcription factor AP-1 [K04448]
  tp53 (100702587): cellular tumor antigen p53 isoform X1 [K04451]
  siah1 (100696229): E3 ubiquitin-protein ligase SIAH1 isoform X1 [K04506; EC 2.3.2.27]
  prkn (100708029): LOW QUALITY PROTEIN: E3 ubiquitin-protein ligase parkin [K04556; EC 2.3.2.31]
  100700270: bcl-2-like protein 1 [K04570]
  bcl2l1 (100704382): bcl-2-like protein 1 [K04570]
  smurf2 (100691078): E3 ubiquitin-protein ligase SMURF2 isoform X1 [K04678; EC 2.3.2.26]
  100698272: E3 ubiquitin-protein ligase SMURF2 isoform X1 [K04678; EC 2.3.2.26]
  smurf1 (100698837): E3 ubiquitin-protein ligase SMURF1 isoform X1 [K04678; EC 2.3.2.26]
  sp1 (100690316): transcription factor Sp1 [K04684]
  rela (100707676): transcription factor p65 isoform X1 [K04735]
  tbk1 (100711888): serine/threonine-protein kinase TBK1 [K05410; EC 2.7.11.10]
  pink1 (100701609): serine/threonine-protein kinase PINK1, mitochondrial [K05688; EC 2.7.11.1]
  100690332: proto-oncogene tyrosine-protein kinase Src isoform X1 [K05704; EC 2.7.10.2]
  src (100692677): proto-oncogene tyrosine-protein kinase Src isoform X4 [K05704; EC 2.7.10.2]
  mfn2 (100696586): mitofusin 2 [K06030; EC 3.6.5.-]
  samm50l (100697268): sorting and assembly machinery component 50 homolog B isoform X1 [K07277]
  samm50 (100705360): sorting and assembly machinery component 50 homolog A [K07277]
  kras (100694749): GTPase KRas isoform X2 [K07827]
  zgc:55558 (100703836): GTPase KRas [K07827]
  rras2 (100693950): ras-related protein R-Ras2 [K07830]
  rras (100699786): ras-related protein R-Ras isoform X1 [K07830]
  mrasa (100690274): ras-related protein M-Ras [K07831]
  rhot1a (100690483): mitochondrial Rho GTPase 1-A isoform X3 [K07870; EC 3.6.5.-]
  rhot2 (100694117): mitochondrial Rho GTPase 2 [K07871; EC 3.6.5.-]
  rab5a (100701272): ras-related protein Rab-5A [K07887]
  rab5ab (100704868): ras-related protein Rab-5A [K07887]
  rab5b (100697826): ras-related protein Rab-5B isoform X1 [K07888]
  rab5c (100691790): ras-related protein Rab-5C [K07889]
  100706267: ras-related protein Rab-5C [K07889]
  si:dkey-13a21.4 (100695818): ras-related protein rab7 [K07897; EC 3.6.5.2]
  100696865: ras-related protein rab7 [K07897; EC 3.6.5.2]
  rab7a (100705579): ras-related protein rab7 [K07897; EC 3.6.5.2]
  102076290: ras-related protein rab7 isoform X1 [K07897; EC 3.6.5.2]
  109202211: ras-related protein rab7 [K07897; EC 3.6.5.2]
  109202212: ras-related protein rab7-like [K07897; EC 3.6.5.2]
  100695204: endothelial PAS domain-containing protein 1 [K08268]
  hif1aa (100703737): hypoxia-inducible factor 1-alpha isoform X1 [K08268]
  hif1al (100708832): hypoxia-inducible factor 1-alpha [K08268]
  becn1 (100708872): beclin-1 [K08334]
  100694559: gamma-aminobutyric acid receptor-associated protein-like 2 [K08341]
  zgc:92606 (100697001): gamma-aminobutyric acid receptor-associated protein-like 1 [K08341]
  ubb (100702223): LOW QUALITY PROTEIN: polyubiquitin-B [K08770]
  eif2ak3 (100691545): eukaryotic translation initiation factor 2-alpha kinase 3 [K08860; EC 2.7.11.1]
  tfe3b (100694045): transcription factor E3 [K09105]
  tfe3a (100705007): transcription factor E3 [K09105]
  foxo6b (100696396): forkhead box protein O6 [K09408]
  foxo3a (100706370): forkhead box protein O3 [K09408]
  mitfa (100534525): microphthalmia-associated transcription factor isoform X5 [K09455]
  mitfb (100699256): microphthalmia-associated transcription factor isoform X1 [K09455]
  fkbp16 (100692597): peptidyl-prolyl cis-trans isomerase FKBP8 [K09574; EC 5.2.1.8]
  fkbp8 (100706671): peptidyl-prolyl cis-trans isomerase FKBP8 [K09574; EC 5.2.1.8]
  map1lc3c (100691754): microtubule-associated proteins 1A/1B light chain 3C [K10435]
  map1lc3b (100696857): microtubule-associated proteins 1A/1B light chain 3B [K10435]
  map1lc3cl (100701181): microtubule-associated proteins 1A/1B light chain 3C [K10435]
  map1lc3a (100705364): microtubule-associated proteins 1A/1B light chain 3A [K10435]
  huwe1 (100703540): E3 ubiquitin-protein ligase HUWE1 isoform X1 [K10592; EC 2.3.2.26]
  amfr (100699077): E3 ubiquitin-protein ligase AMFR [K10636; EC 2.3.2.36]
  100707568: E3 ubiquitin-protein ligase MARCH5 [K10660; EC 2.3.2.27]
  marchf5 (102079433): E3 ubiquitin-protein ligase MARCH5 [K10660; EC 2.3.2.27]
  tomm40l (100691366): mitochondrial import receptor subunit TOM40 homolog [K11518]
  tomm40 (100696843): mitochondrial import receptor subunit TOM40 homolog [K11518]
  si:dkey-71l1.1 (100706123): mitochondrial import receptor subunit TOM40B isoform X1 [K11518]
  usp8 (100712237): LOW QUALITY PROTEIN: ubiquitin carboxyl-terminal hydrolase 8 [K11839; EC 3.4.19.12]
  usp30 (100706491): ubiquitin carboxyl-terminal hydrolase 30 isoform X1 [K11851; EC 3.4.19.12]
  arih1 (100693226): E3 ubiquitin-protein ligase ARIH1 isoform X2 [K11968; EC 2.3.2.31]
  nlrx1 (100697317): NLR family member X1 isoform X1 [K12653]
  vcp (100691928): transitional endoplasmic reticulum ATPase [K13525]
  zgc:136908 (100702196): transitional endoplasmic reticulum ATPase isoform X1 [K13525]
  sqstm1 (100710448): sequestosome-1 [K14381]
  bnip4 (100697476): BCL2/adenovirus E1B 19 kDa protein-interacting protein 3 [K15464]
  zgc:73226 (100705876): BCL2/adenovirus E1B 19 kDa protein-interacting protein 3 [K15464]
  bnip3lb (100689723): BCL2/adenovirus E1B 19 kDa protein-interacting protein 3-like [K15465]
  bnip3la (100711031): BCL2/adenovirus E1B 19 kDa protein-interacting protein 3-like [K15465]
  bcl2l13 (100692352): Bcl-2-like protein 13 [K15485]
  tfeb (100696335): transcription factor EB [K15590]
  pgam5 (100701003): serine/threonine-protein phosphatase PGAM5, mitochondrial isoform X1 [K15637; EC 3.1.3.16]
  mul3 (100690502): mitochondrial ubiquitin ligase activator of nfkb 1-A [K15688; EC 2.3.2.27]
  mul2 (100699081): mitochondrial ubiquitin ligase activator of nfkb 1-A [K15688; EC 2.3.2.27]
  mul1 (100700339): mitochondrial ubiquitin ligase activator of NFKB 1 [K15688; EC 2.3.2.27]
  109197892: mitochondrial ubiquitin ligase activator of nfkb 1-A-like [K15688; EC 2.3.2.27]
  109198069: mitochondrial ubiquitin ligase activator of nfkb 1-A-like [K15688; EC 2.3.2.27]
  109198261: mitochondrial ubiquitin ligase activator of nfkb 1-A-like [K15688; EC 2.3.2.27]
  opa1 (100712313): dynamin-like 120 kDa protein, mitochondrial isoform X1 [K17079; EC 3.6.5.5]
  100690566: prohibitin-2 [K17081]
  phb2a (100703857): prohibitin-2 [K17081]
  e2f1 (100697698): transcription factor E2F1 [K17454]
  tomm70 (100709999): mitochondrial import receptor subunit TOM70 [K17768]
  tomm20a (100695809): mitochondrial import receptor subunit TOM20 homolog [K17770]
  tomm20b (100703030): mitochondrial import receptor subunit TOM20 homolog [K17770]
  tomm7 (100693155): mitochondrial import receptor subunit TOM7 homolog [K17771]
  mtx1a (100689863): metaxin [K17776]
  mtx2 (100690427): metaxin [K17776]
  mtx3 (100693713): metaxin [K17776]
  fis1 (100690033): mitochondrial fission 1 protein [K17969]
  ambra1b (100691687): activating molecule in BECN1-regulated autophagy protein 1 [K17985]
  100693944: FUN14 domain-containing protein 1 [K17986]
  fundc1 (100712475): FUN14 domain-containing protein 1 [K17986]
  nbr1a (100702999): next to BRCA1 gene 1 protein [K17987]
  nbr1b (100703217): next to BRCA1 gene 1 protein [K17987]
  tbc1d17 (100712356): TBC1 domain family member 17 [K19945]
  optn (100695341): optineurin [K19946]
  tbc1d15 (100694649): LOW QUALITY PROTEIN: TBC1 domain family member 15 [K20168]
  mon1a (100692693): vacuolar fusion protein MON1 [K20195]
  mon1bb (100698493): vacuolar fusion protein MON1 [K20195]
  usp15 (100702178): ubiquitin carboxyl-terminal hydrolase 15 isoform X1 [K21343; EC 3.4.19.12]
  calcoco2 (100700291): calcium-binding and coiled-coil domain-containing protein 2 [K21348]
  100696763: mitofusin 1 [K21356; EC 3.6.5.-]
  mfn1b (100697319): mitofusin 1 [K21356; EC 3.6.5.-]
  ulk1a (100699294): serine/threonine-protein kinase ULK2 isoform X3 [K21357; EC 2.7.11.1]
  ulk1b (100702529): serine/threonine-protein kinase ULK1 isoform X1 [K21357; EC 2.7.11.1]
  ccz1 (100708043): vacuolar fusion protein CCZ1, animal type [K27045]
